D-alanine biosynthesis in Phytopseudomonas flavescens

Class: Amino-acid biosynthesis. Proteins placed by automatic annotation (unreviewed entries).

Sub-pathway: D-alanine from L-alanine
Step 1 of 1: alanine racemase (EC 5.1.1.1). Genes: FHR27_003386 (A0A7Y9XQT5)
  L-alanine = D-alanine [RHEA:20249]
